One carbon pool by folate in Plasmodium cynomolgi strain B
Subsystem of Path2Models BMID000000142117, a genome-scale metabolic model of Plasmodium cynomolgi strain B. It holds 12 reactions and 4 genes.
The model assigns no subsystems; reactions are grouped by the KEGG pathway of their KEGG reaction, so a group may be only a fragment of its pathway. Arrows are two-way because the pipeline did not curate directions.

1. 5,10-Methylenetetrahydrofolate:dUMP C-methyltransferase, EC 2.1.1.45
   (6R)-5,10-methylenetetrahydrofolate + dUMP <=> dTMP + dihydrofolate(2-)  (intracellular)
   Genes: PCYB_053150

2. 5,6,7,8-tetrahydrofolate:NAD+ oxidoreductase, EC 1.5.1.3
   H(+) + NADH(2-) + dihydrofolate(2-) <=> (6S)-5,6,7,8-tetrahydrofolate + NAD(+)  (intracellular)
   Genes: PCYB_053150

3. dihydrofolate:NAD+ oxidoreductase, EC 1.5.1.3
   H(+) + NADH(2-) + folate <=> dihydrofolate(2-) + NAD(+)  (intracellular)
   Genes: PCYB_053150

4. 5,6,7,8-tetrahydrofolate:NADP+ oxidoreductase, EC 1.5.1.3
   H(+) + dihydrofolate(2-) + NADPH <=> NADP(+) + (6S)-5,6,7,8-tetrahydrofolate  (intracellular)
   Genes: PCYB_053150

5. dihydrofolate:NADP+ oxidoreductase, EC 1.5.1.3
   H(+) + NADPH + folate <=> dihydrofolate(2-) + NADP(+)  (intracellular)
   Genes: PCYB_053150

6. 5,6,7,8-tetrahydrofolate:NADP+ oxidoreductase, EC 1.5.1.3
   2 H(+) + 2 NADPH + folate <=> 2 NADP(+) + (6S)-5,6,7,8-tetrahydrofolate  (intracellular)
   Genes: PCYB_053150

7. 5,10-Methylenetetrahydrofolate:glycine hydroxymethyltransferase, EC 2.1.2.1
   (6R)-5,10-methylenetetrahydrofolate + H2O + glycine <=> L-serine + (6S)-5,6,7,8-tetrahydrofolate  (intracellular)
   Genes: PCYB_146130 or PCYB_111510

8. S-aminomethyldihydrolipoylprotein:(6S)-tetrahydrofolate aminomethyltransferase (ammonia-forming), EC 2.1.2.10
   NH4(+) + dihydrolipoylprotein + (6R)-5,10-methylenetetrahydrofolate <=> (6S)-5,6,7,8-tetrahydrofolate + S(8)-aminomethyldihydrolipoylprotein  (intracellular)
   Genes: PCYB_111510 or PCYB_146130

9. 10-Formyltetrahydrofolate:L-methionyl-tRNA N-formyltransferase, EC 2.1.2.9
   (6S)-5,6,7,8-tetrahydrofolate + N-formylmethionyl-tRNA(fMet) <=> 10-formyltetrahydrofolate(2-) + Met-tRNA(Met)  (intracellular)
   Genes: PCYB_142260

10. 5,6,7,8-tetrahydrofolate:NAD+ oxidoreductase, EC 1.5.1.3
   2 H(+) + 2 NADH(2-) + folate <=> (6S)-5,6,7,8-tetrahydrofolate + 2 NAD(+)  (intracellular)
   Genes: PCYB_053150

11. 5,10-Methylenetetrahydrofolate:D-alanine 2-hydroxymethyltransferase, EC 2.1.2.7
   D-alanine zwitterion + (6R)-5,10-methylenetetrahydrofolate + H2O <=> 2-methylserine zwitterion + (6S)-5,6,7,8-tetrahydrofolate  (intracellular)
   Genes: PCYB_111510 or PCYB_146130

12. S-Aminomethyldihydrolipoylprotein:(6S)-tetrahydrofolate aminomethyltransferase (ammonia-forming), EC 2.1.2.10
   H2O + (6R)-5,10-methenyltetrahydrofolate <=> H(+) + 5-Formyltetrahydrofolate  (intracellular)
   Genes: PCYB_111510

Genes: PCYB_053150, PCYB_146130, PCYB_111510, PCYB_142260